EMBL GEMs Pseudorhodobacter ferrugineus DSM 5888: Transport, extracellular
Organism: Pseudorhodobacter ferrugineus DSM 5888
18 reactions and 13 genes.
The model file names no subsystems; reactions are grouped by the subsystem or pathway that their identifiers have in BiGG, VMH, KEGG or MetaCyc, so a group may be only a fragment of its pathway.

1. Acetaldehyde reversible transport (ACALDt)
   Acetaldehyde [extracellular space] <-> Acetaldehyde [cytosol]
   Genes: none (spontaneous)

2. Alanine-Sodium symporter (ALAt4)
   L-Alanine [extracellular space] + Sodium [extracellular space] -> L-Alanine [cytosol] + Sodium [cytosol]
   Genes: WP_022702729.1

3. Benzoate transport (diffusion) (BZt)
   Benzoate [extracellular space] <-> Benzoate [cytosol]
   Genes: none (spontaneous)

4. Lysine/Cadaverine antiporter (CADVt)
   1,5-Diaminopentane [cytosol] + H+ [extracellular space] + L-Lysine [extracellular space] -> H+ [cytosol] + L-Lysine [cytosol] + 1,5-Diaminopentane [extracellular space]

5. CO2 transporter via diffusion (CO2t)
   CO2 [extracellular space] <-> CO2 [cytosol]
   Genes: none (spontaneous)

6. Deoxyribose transport via ABC system (DRIBabc)
   ATP [cytosol] + H2O [cytosol] + Deoxyribose [extracellular space] -> ADP [cytosol] + H+ [cytosol] + Phosphate [cytosol] + Deoxyribose [cytosol]

7. Ethanolamine transport via diffusion  extracellular (ETHAt)
   Ethanolamine [extracellular space] <-> Ethanolamine [cytosol]

8. H2O transport via diffusion (H2Ot)
   H2O [extracellular space] <-> H2O [cytosol]
   Genes: WP_022703741.1 (can also be spontaneous)

9. H2St
   Hydrogen sulfide [extracellular space] <-> Hydrogen sulfide [cytosol]
   Genes: none (spontaneous)

10. L-idonate transport via proton symport, reversible (IDONt2r), EC 3.6.3
   H+ [extracellular space] + L-Idonate [extracellular space] <-> H+ [cytosol] + L-Idonate [cytosol]

11. Potassium reversible transport  via proton symport (Kt2r)
   H+ [extracellular space] + Potassium [extracellular space] -> H+ [cytosol] + Potassium [cytosol]
   Genes: WP_022702797.1 or WP_022705052.1 or (WP_022702796.1 and WP_022702797.1)

12. Lactose transport via proton symport (LCTSt)
   H+ [extracellular space] + Lactose [extracellular space] <-> H+ [cytosol] + Lactose [cytosol]

13. Sodium proton antiporter  HNA is 11 (NAt3_1)
   Sodium [cytosol] + H+ [extracellular space] -> H+ [cytosol] + Sodium [extracellular space]
   Genes: WP_022703241.1 or WP_022703242.1 or WP_022703243.1 or WP_022703245.1 or WP_022703246.1

14. Ammonia reversible transport (NH4t)
   Ammonium [extracellular space] <-> Ammonium [cytosol]
   Genes: WP_028913988.1 (can also be spontaneous)

15. O2 transport  diffusion (O2t)
   O2 [extracellular space] <-> O2 [cytosol]
   Genes: none (spontaneous)

16. Phosphate reversible transport via symport (PIt2r)
   H+ [extracellular space] + Phosphate [extracellular space] <-> H+ [cytosol] + Phosphate [cytosol]
   Genes: WP_022703229.1

17. SO4t4 2 (SO4t4_2)
   2 Sodium [extracellular space] + Sulfate [extracellular space] -> 2 Sodium [cytosol] + Sulfate [cytosol]
   Genes: WP_022704391.1

18. Spermidine transport out via proton antiport (SPMDt3)
   Spermidine [cytosol] + H+ [extracellular space] -> H+ [cytosol] + Spermidine [extracellular space]